L-cysteine biosynthesis in Serinicoccus chungangensis

Class: Amino-acid biosynthesis. Proteins placed by automatic annotation (unreviewed entries).

Sub-pathway: L-cysteine from L-serine
Step 1 of 2: serine O-acetyltransferase (EC 2.3.1.30). Genes: AVL62_11020 (A0A0W8IEN7)
  L-serine + acetyl-CoA = O-acetyl-L-serine + CoA [RHEA:24560]
Step 2 of 2: cysteine synthase (EC 2.5.1.47). Genes: AVL62_13200 (A0A0W8IBR3)
  O-acetyl-L-serine + hydrogen sulfide = L-cysteine + acetate [RHEA:14829]
